Organism: Micromonas commoda
Source: MapMan bin assignment (PLAZA 5.0)

Methylthioadenosine nucleosidase (1):
MCO15G557

Methylthioribose kinase (1):
MCO11G261

Methylthioribose-1-phosphate isomerase (1):
MCO11G261

MapMan bin: Amino acid metabolism > biosynthesis > aspartate family > aspartate-derived amino acids > methionine > salvage pathway
Identifier: 4.1.2.2.6.4
Parent bin: Amino acid metabolism > biosynthesis > aspartate family > aspartate-derived amino acids > methionine
Child terms with annotated genes: Amino acid metabolism > biosynthesis > aspartate family > aspartate-derived amino acids > methionine > salvage pathway > methylthioadenosine nucleosidase (MTN) (1); Amino acid metabolism > biosynthesis > aspartate family > aspartate-derived amino acids > methionine > salvage pathway > methylthioribose kinase (MTK) (1); Amino acid metabolism > biosynthesis > aspartate family > aspartate-derived amino acids > methionine > salvage pathway > methylthioribose-1-phosphate isomerase (MTI) (1)
